1-deoxy-D-xylulose 5-phosphate biosynthesis in Thioclava indica

Class: Metabolic intermediate biosynthesis. Proteins placed by automatic annotation (unreviewed entries).

Sub-pathway: 1-deoxy-D-xylulose 5-phosphate from D-glyceraldehyde 3-phosphate and pyruvate
Step 1 of 1: 1-deoxy-D-xylulose-5-phosphate synthase (EC 2.2.1.7). Genes: dxs (DT23_09305, A0A074JXR0)
  D-glyceraldehyde 3-phosphate + pyruvate + H(+) = 1-deoxy-D-xylulose 5-phosphate + CO2 [RHEA:12605]
